Stachyose biosynthesis

Organism: Saccharum spontaneum
Source: Plant Reactome R-SSP-1119417; GO: stachyose biosynthetic process (GO:0033532)

Inferred computationally, by protein orthology, from the curated rice pathway; names of forms and residue numbers follow that pathway's proteins.

Part of: Carbohydrate metabolism

Steps:

1. stachyose synthase
galactinol + raffinose -> myo-inositol + stachyose
Takes place in: cytosol
Catalysed by: Homologues of stachyose synthetase (LOC_Os07g10840), hydrolase activity, hydrolyzing O-glycosyl compounds (EC 3.2.1)
Where:
  galactinol = alpha-D-galactosyl-(1->3)-1D-myo-inositol
  Homologues of stachyose synthetase (LOC_Os07g10840) = any of Sspon.01G0030920-1P, Sspon.01G0030920-3C

Participating genes (2): Sspon.01G0030920-1P, Sspon.01G0030920-3C